176090.4 (emmamglass/ProbioticsAndWomensHealth): Nitrogen metabolism
Organism: Streptococcus sinensis
4 reactions and 7 genes.
The model file names no subsystems; reactions are grouped by the subsystem or pathway that their identifiers have in BiGG, VMH, KEGG or MetaCyc, so a group may be only a fragment of its pathway.
Identifiers like soi:I872_07180 are KEGG genes, often of other species, which seem to stand in for this genome's matching genes.

1. ATP:carbamate phosphotransferase, EC 2.7.2.2
   Carbamate + ATP <=> Carbamoylphosphate + ADP  (cytosol)
   Genes: soi:I872_07180 or haxi:HAALTHF_04080n or ssa:SSA_1342 or ssa:SSA_1341

2. ethylnitronate:oxygen 2-oxidoreductase (nitrite-forming), EC 1.13.12.16
   Ethylnitronate + O2 + H+ + FMNH2 <=> H2O + FMN + Acetaldehyde + Nitrite  (cytosol)
   Genes: abut:Ami103574_14870

3. ammonium-hydroxide:NADP+ oxidoreductase, EC 1.7.1.4
   Nitrite + 3 NADH + 4 H+ => NH4OH + H2O + 3 NAD  (cytosol)
   Genes: ebf:D782_1899 or hth:HTH_1116

4. Ammonia:ferredoxin oxidoreductase, EC 1.7.7.1
   2 H2O + NH3 + 6 Oxidizedferredoxin <=> 7 H+ + Nitrite + 6 Reducedferredoxin  (cytosol)

Genes: ebf:D782_1899, hth:HTH_1116, soi:I872_07180, haxi:HAALTHF_04080n, ssa:SSA_1342, ssa:SSA_1341, abut:Ami103574_14870